Clusters of the STRING functional association network
Organism: Hungatella hathewayi
Each line gives the genes, then the name.

pyrH, frr, uppS, cdsA, rasP, rimP, nusA, CUO70934.1, infB, rbfA, nrnA, truB, ribF -> Mixed, incl. Ribosomal small subunit biogenesis, and PDZ domain 6
CUN91652.1, CUN97607.1, manX_1, ptsH_2, manZ_1, manY_1, levE_1, manX_2, manZ_2, agaC_1, CUO51496.1, CUO51526.1, manX_3, manZ_3, manY_2, sorB, manZ_4, agaC_2, CUO81474.1, manX_4, manX_5, agaC_3, manZ_5, levE_2, CUP35654.1, manX_6, CUP35706.1, agaC_4, manZ_6 -> Import across plasma membrane
manX_1, manZ_1, manY_1, levE_1, manX_2, manX_3, manZ_3, manY_2, sorB, manZ_4, agaC_2, CUO81474.1, manX_4, manX_5, agaC_3, manZ_5, levE_2, CUP35654.1, manX_6, CUP35706.1, agaC_4, manZ_6 -> Mixed, incl. PTS system fructose IIA component, and D-glucosamine PTS permease activity
manX_1, manZ_1, manY_1, levE_1, manX_2, manX_3, manZ_3, manY_2, sorB, manZ_4, agaC_2, CUO81474.1, manX_4, manX_5, agaC_3, manZ_5, levE_2 -> Mixed, incl. PTS system fructose IIA component, and D-glucosamine PTS permease activity
manX_1, manZ_4, agaC_2, CUO81474.1, manX_4 -> PTS system fructose IIA component, and Phosphotransferase system, sorbose subfamily IIB component
rimP, nusA, CUO70934.1, infB, rbfA -> Ribosomal small subunit biogenesis, and Ethanolamine utilisation - propanediol utilisation
manZ_1, manY_1, levE_1, manX_2, manX_3, manZ_3, manY_2, sorB -> Mixed, incl. D-glucosamine PTS permease activity, and PTS system sorbose subfamily IIB component
CUP35654.1, manX_6, CUP35706.1, agaC_4, manZ_6 -> PTS system fructose IIA component, and D-glucosamine PTS permease activity
pgcA_1, prs_1, rpe, deoC_1, eno_1, pfp_1, rpiB_2, alsE_1, dxs_1, tkt_1, tpiA_1, pgk/tpi, gap, fba_2, rbsK_3, pfp_2, CUO46638.1, CUO46664.1, CUO46717.1, tpiA_2, pfp_3, pgi_1, pgi_2, Fba, rpiB_3, fba_3, dxs_2, tktA_1, mdh, eno_2, pfkA_1, rbsK_6, gmuE, gmuF_2, pgi_3, tkt_2, dxs_4, tktB_3, alsE_2, pyk, pfkA_2, deoB, fbp, dxs_5, tktA_2, tal, dxs_6, tkt_3 -> Pentose phosphate pathway, and Glycolytic process
pgcA_1, prs_1, rpe, deoC_1, eno_1, pfp_1, rpiB_2, alsE_1, dxs_1, tkt_1, tpiA_1, pgk/tpi, gap, fba_2, rbsK_3, pfp_2, pgi_1, pgi_2, Fba, rpiB_3, fba_3, dxs_2, tktA_1, mdh, eno_2, pfkA_1, rbsK_6, gmuE, gmuF_2, pgi_3, tkt_2, dxs_4, tktB_3, alsE_2, pyk, pfkA_2, deoB, fbp, dxs_5, tktA_2, tal, dxs_6, tkt_3 -> Pentose phosphate pathway, and Glycolytic process
rpe, eno_1, pfp_1, rpiB_2, alsE_1, dxs_1, tkt_1, tpiA_1, pgk/tpi, gap, fba_2, pfp_2, pgi_1, pgi_2, Fba, rpiB_3, fba_3, dxs_2, tktA_1, mdh, eno_2, pfkA_1, gmuE, gmuF_2, pgi_3, tkt_2, dxs_4, tktB_3, alsE_2, pyk, pfkA_2, fbp, dxs_5, tktA_2, tal, dxs_6, tkt_3 -> Pentose phosphate pathway, and Glycolytic process
rpe, eno_1, pfp_1, rpiB_2, alsE_1, dxs_1, tkt_1, tpiA_1, pgk/tpi, gap, fba_2, pfp_2, pgi_1, pgi_2, Fba, eno_2, pfkA_1, gmuE, gmuF_2, pgi_3, tkt_2, dxs_4, tktB_3, alsE_2, pyk, pfkA_2, fbp, dxs_5, tktA_2, tal, dxs_6, tkt_3 -> Glycolytic process, and Thiamin diphosphate-binding fold
eno_1, pfp_1, tpiA_1, pgk/tpi, gap, fba_2, pfp_2, pgi_1, pgi_2, Fba, eno_2, pfkA_1, gmuE, gmuF_2, pgi_3, tkt_2, pyk, pfkA_2, fbp, tal -> Glycolytic process, and Fructose-bisphosphate aldolase, class-II
eno_1, tpiA_1, pgk/tpi, gap, pgi_1, pgi_2, eno_2, tkt_2, pyk, tal -> Glycolytic process, and Calcium
eno_1, tpiA_1, pgk/tpi, gap, pgi_2 -> Glycolytic process
pfp_2, pfkA_1, pgi_3, pfkA_2, fbp -> Phosphofructokinase, and Phosphoglucose isomerase (PGI)
rpe, rpiB_2, alsE_1, dxs_1, tkt_1, dxs_4, tktB_3, alsE_2, dxs_5, tktA_2, dxs_6, tkt_3 -> Thiamin diphosphate-binding fold, and Ribulose-phosphate 3-epimerase-like
rpe, rpiB_2, alsE_1, dxs_1, tkt_1, dxs_6, tkt_3 -> Ribulose-phosphate 3-epimerase-like, and Thiamin diphosphate-binding fold
rpiB_3, fba_3, dxs_2, tktA_1, mdh -> Mixed, incl. Lactose metabolic process, and Transketolase, C-terminal domain
pgcA_1, prs_1, deoC_1, rbsK_3, rbsK_6, deoB -> 5-phosphoribose 1-diphosphate metabolic process, and Ribokinase
CUO46638.1, CUO46664.1, CUO46717.1, tpiA_2, pfp_3 -> Transmembrane protein TauE-like, and Triosephosphate isomerase
pyrH, frr, uppS, cdsA, rasP -> Mixed, incl. PDZ domain 6, and Cytidylyltransferase activity
gpmA_1, gpmA_2, hprA_1, iolJ, garR_2, serA_1, sdhB, sdhA, cobC, vanH, nadX, glxK, serC, serA_3 -> Mixed, incl. L-serine biosynthetic process, and Phosphoglycerate mutase family
gpmA_1, gpmA_2, serA_1, sdhB, sdhA, cobC, serC, serA_3 -> Phosphoglycerate mutase family, and L-serine ammonia-lyase activity
rbsK_1, uxaC, dgoA_1, iolC_2, iolC_3, uxuA_1, fabG_3, proA_3, uxuA_2, CUO58042.1, garD_1, dgoA_2, xynB_3, dgoD_2, gno_1, CUO59242.1, pgl2_2, mtlK, uxuA_3, por, garD_2, uxaB -> Mixed, incl. Uronic acid metabolic process, and Hexitol metabolic process
rbsK_1, uxaC, dgoA_1, iolC_2, iolC_3, uxuA_1, fabG_3, proA_3, uxuA_2, CUO58042.1, garD_1, dgoA_2, mtlK, uxuA_3, por, garD_2, uxaB -> Mixed, incl. Uronic acid metabolic process, and Hexitol metabolic process
rbsK_1, uxaC, uxuA_2, CUO58042.1, garD_1, mtlK, uxuA_3, por, garD_2, uxaB -> Uronic acid metabolic process, and Hexitol metabolic process
rbsK_1, CUO58042.1, garD_1, garD_2, uxaB -> Galacturonate catabolic process, and This domain family includes a range of different proteins. Such as antifreeze proteins and flagellar FlgA proteins, and CpaB pilus proteins.
uxaC, uxuA_2, mtlK, uxuA_3, por -> Glucuronate metabolic process, and Hexitol metabolic process
xynB_3, dgoD_2, gno_1, CUO59242.1, pgl2_2 -> Mixed, incl. D-galactonate dehydratase DgoD-like, and Ribonuclease E inhibitor RraA/RraA-like protein
rpiB_1, CUP24397.1, CUP24425.1, hit_2, CUP24480.1, bglC_2 -> Mixed, incl. YoaP-like, and HIT domain
CUN84553.1, nanA, nanE, bglK_1, CUN85000.1, ugpA_21, malG_1 -> Mixed, incl. SGNH hydrolase-type esterase domain, and DapA-like
yicI_1, pgm, CUN61614.1, glgB_1, malQ, CUN79502.1, yihX, malL_2, bglB_1, pgcA_2, exo, malL_3, pbpE_1, CUO42545.1, CUO42748.1, glgA1, glgB_2, glgX_1, treS, bglA_2, ydhF_2, malP_1, ybbD, CUP05567.1, CUP08061.1, tvaI, malL_6, malP_2, CUP12465.1, pulA, CUP15304.1, CUP15330.1, glgB_3, CUP23424.1, glgX_2, bglX_3, bglA5_2, glgC_1, glgC_2 -> Mixed, incl. Glycosyl hydrolase, family 13, catalytic domain, and Glucan metabolic process
ftsY, ffh, secG-2, secG, secDF_1, yajC, secA_2, misCB, ychJ, secDF_2 -> Protein export
pgm, CUN61614.1, glgB_1, malQ, yihX, malL_2, pgcA_2, malL_3, glgA1, glgB_2, glgX_1, treS, malP_1, tvaI, malL_6, malP_2, CUP12465.1, pulA, glgB_3, CUP23424.1, glgX_2, glgC_1, glgC_2 -> Glycosyl hydrolase, family 13, catalytic domain, and Glycogen metabolic process
glgB_1, malQ, glgA1, glgB_2, glgX_1, treS, malP_1, tvaI, malL_6, malP_2, CUP12465.1, pulA, glgB_3, CUP23424.1, glgX_2, glgC_1, glgC_2 -> Glycosyl hydrolase, family 13, catalytic domain, and Glycogen metabolic process
glgB_1, malQ, glgA1, glgB_2, glgX_1, malP_1, malP_2, glgB_3, CUP23424.1, glgX_2, glgC_1, glgC_2 -> Glycogen biosynthetic process, and Carbohydrate phosphorylase
glgA1, malP_2, glgB_3, glgC_1, glgC_2 -> Glycogen biosynthetic process
malQ, glgB_2, malP_1, CUP23424.1, glgX_2 -> Alpha amylase, C-terminal all-beta domain, and Carbohydrate phosphorylase
secG-2, secG, secDF_1, misCB, secDF_2 -> Translocation
